Clusters of the STRING functional association network
Organism: Arachis hypogaea

Mixed, incl. Alanine-glyoxylate transaminase activity, and Choline catabolism: Ahy_B08g091337, Ahy_B04g071387, Ahy_B03g062736, Ahy_B03g063340, Ahy_B03g063470, Ahy_B03g065343, Ahy_A09g045666, Ahy_A05g022516, Ahy_A05g022651, Ahy_A04g018874, Ahy_A03g011825, Ahy_A03g011931, Ahy_A03g013776, Ahy_A01g001768
Mixed, incl. Alanine-glyoxylate transaminase activity, and Choline catabolism: Ahy_B04g071387, Ahy_B03g062736, Ahy_B03g065343, Ahy_A09g045666, Ahy_A03g011825, Ahy_A03g011931
Mixed, incl. Alanine-glyoxylate transaminase activity, and Choline catabolism: Ahy_B03g063340, Ahy_B03g063470, Ahy_A05g022516, Ahy_A04g018874, Ahy_A03g013776, Ahy_A01g001768
Arginine biosynthetic process, and Lysine biosynthesis: A0A444WU93, Ahy_B10g100517, Ahy_B10g101288, Ahy_B10g102965, Ahy_B10g105507, Ahy_B09g095321, Ahy_B09g100162, Ahy_B09g100216, Ahy_B08g089247, Ahy_B08g089610, Ahy_B06g082033, Ahy_B05g076004, Ahy_B05g079131, Ahy_B05g079699, Ahy_B05g079769, Ahy_B04g071210, Ahy_B04g071220, Ahy_B03g061776, Ahy_B03g061880, Ahy_B03g062443, Ahy_B03g064333, Ahy_B03g066941, Ahy_B02g057934, Ahy_B02g059035, Ahy_B01g055553, Ahy_A10g047668, Ahy_A10g049332, Ahy_A10g049498, Ahy_A10g050794, Ahy_A09g042392, Ahy_A09g042459, Ahy_A09g043623, Ahy_A09g044865, Ahy_A09g046025, Ahy_A09g046137, Ahy_A08g038550, Ahy_A08g040768, Ahy_A07g033383, Ahy_A06g026096, Ahy_A06g028464, Ahy_A04g018980, Ahy_A04g018969, Ahy_A04g019726, Ahy_A03g010236, Ahy_A03g010781, Ahy_A03g011763, Ahy_A03g012478, Ahy_A02g008149, Ahy_A02g009327, Ahy_A01g002703
Arginine biosynthetic process, and LL-diaminopimelate aminotransferase/aminotransferase ALD1: A0A444WU93, Ahy_B10g100517, Ahy_B10g101288, Ahy_B10g102965, Ahy_B10g105507, Ahy_B09g095321, Ahy_B09g100162, Ahy_B08g089610, Ahy_B06g082033, Ahy_B05g079699, Ahy_B05g079769, Ahy_B04g071210, Ahy_B04g071220, Ahy_B03g061880, Ahy_B03g064333, Ahy_B03g066941, Ahy_B02g057934, Ahy_B02g059035, Ahy_A10g049332, Ahy_A10g049498, Ahy_A10g050794, Ahy_A09g042459, Ahy_A09g043623, Ahy_A09g046025, Ahy_A09g046137, Ahy_A08g038550, Ahy_A08g040768, Ahy_A07g033383, Ahy_A06g028464, Ahy_A04g018980, Ahy_A04g018969, Ahy_A03g011763, Ahy_A03g012478, Ahy_A02g008149, Ahy_A02g009327
Arginine biosynthetic process, and Aminoacylase activity: A0A444WU93, Ahy_B10g102965, Ahy_B09g095321, Ahy_B09g100162, Ahy_B08g089610, Ahy_B05g079699, Ahy_B05g079769, Ahy_B04g071220, Ahy_B03g061880, Ahy_B03g064333, Ahy_B03g066941, Ahy_B02g057934, Ahy_B02g059035, Ahy_A10g049332, Ahy_A10g049498, Ahy_A09g043623, Ahy_A09g046025, Ahy_A09g046137, Ahy_A08g038550, Ahy_A08g040768, Ahy_A07g033383, Ahy_A04g018980, Ahy_A04g018969, Ahy_A03g012478, Ahy_A02g008149
Urea cycle, and ArgJ family: A0A444WU93, Ahy_B10g102965, Ahy_B09g095321, Ahy_B08g089610, Ahy_B05g079699, Ahy_B05g079769, Ahy_B04g071220, Ahy_B02g057934, Ahy_B02g059035, Ahy_A10g049332, Ahy_A10g049498, Ahy_A09g043623, Ahy_A09g046025, Ahy_A08g038550, Ahy_A08g040768, Ahy_A07g033383, Ahy_A04g018980, Ahy_A04g018969, Ahy_A03g012478, Ahy_A02g008149
Urea cycle, and ArgJ family: Ahy_B10g102965, Ahy_B09g095321, Ahy_B08g089610, Ahy_B05g079699, Ahy_B04g071220, Ahy_B02g057934, Ahy_A10g049332, Ahy_A09g043623, Ahy_A08g038550, Ahy_A03g012478, Ahy_A02g008149
Urea cycle: Ahy_B10g102965, Ahy_B05g079699, Ahy_B04g071220, Ahy_B02g057934, Ahy_A02g008149
Urea cycle: Ahy_B02g059035, Ahy_A10g049498, Ahy_A08g040768, Ahy_A07g033383, Ahy_A04g018969
Mixed, incl. Protein phosphatase PTC7 homolog, and Serine/threonine phosphatases, family 2C, catalytic domain: Ahy_B10g101279, Ahy_B08g092945, Ahy_A08g037768, Ahy_A06g027418, Ahy_A03g016745
Mixed, incl. Diaminopimelate epimerase, and Dihydrodipicolinate reductase: Ahy_B10g105507, Ahy_B06g082033, Ahy_B04g071210, Ahy_A09g042459, Ahy_A03g011763, Ahy_A02g009327
Mixed, incl. Threonine biosynthetic process, and aromatic-amino-acid:2-oxoglutarate aminotransferase activity: Ahy_B09g100216, Ahy_B08g089247, Ahy_B05g076004, Ahy_B05g079131, Ahy_B03g061776, Ahy_B03g062443, Ahy_B01g055553, Ahy_A10g047668, Ahy_A09g042392, Ahy_A09g044865, Ahy_A06g026096, Ahy_A04g019726, Ahy_A03g010236, Ahy_A03g010781, Ahy_A01g002703
Threonine biosynthetic process, and Ornithine aminotransferase: Ahy_B08g089247, Ahy_B05g076004, Ahy_B03g061776, Ahy_B03g062443, Ahy_A09g044865, Ahy_A04g019726, Ahy_A03g010236, Ahy_A03g010781
Mixed, incl. aromatic-amino-acid:2-oxoglutarate aminotransferase activity, and Diaminopimelate epimerase: Ahy_B09g100216, Ahy_B05g079131, Ahy_B01g055553, Ahy_A10g047668, Ahy_A09g042392, Ahy_A06g026096, Ahy_A01g002703
Iron-sulfur protein NUBPL-like, and Aminoacylase activity: Ahy_B10g103540, Ahy_B05g074946, Ahy_A04g021572, Ahy_A02g008900, Ahy_A02g009328
Asparagine synthase, and Asparaginase: MED20, A0A444WP55, Ahy_B10g105209, Ahy_B09g098235, Ahy_A07g032414, Ahy_A07g032217, Ahy_B06g085976, Ahy_B03g062488, Ahy_B03g062932, Ahy_B02g057236, Ahy_B01g051735, Ahy_B01g053679, Ahy_B01g056586, Ahy_A10g047910, Ahy_A10g050281, Ahy_A10g050760, Ahy_A07g033084, Ahy_A06g030465, Ahy_A06g030900, Ahy_A03g010827, Ahy_A03g011260, Ahy_A01g000250, Ahy_A01g002889, Ahy_A01g004355, Ahy_A01g004386
L-asparagine metabolic process, and Asparaginase: A0A444WP55, Ahy_B10g105209, Ahy_B09g098235, Ahy_A07g032414, Ahy_A07g032217, Ahy_B06g085976, Ahy_B03g062932, Ahy_B01g051735, Ahy_B01g053679, Ahy_B01g056586, Ahy_A10g047910, Ahy_A10g050281, Ahy_A07g033084, Ahy_A06g030900, Ahy_A03g011260, Ahy_A01g000250, Ahy_A01g002889, Ahy_A01g004355, Ahy_A01g004386
L-asparagine metabolic process, and Asparaginase: Ahy_B06g085976, Ahy_B03g062932, Ahy_B01g051735, Ahy_B01g053679, Ahy_B01g056586, Ahy_A10g047910, Ahy_A10g050281, Ahy_A07g033084, Ahy_A06g030900, Ahy_A03g011260, Ahy_A01g000250, Ahy_A01g002889, Ahy_A01g004355, Ahy_A01g004386
L-asparagine metabolic process, and Asparaginase activity: Ahy_B01g051735, Ahy_B01g056586, Ahy_A07g033084, Ahy_A03g011260, Ahy_A01g002889
Mixed, incl. FHA domain, and SelR domain: Ahy_B09g096394, Ahy_B05g078576, Ahy_B03g063035, Ahy_B01g052157, Ahy_A10g050899
Asparagine synthase, N-terminal domain, and Asparaginase activity: Ahy_B03g062932, Ahy_B01g053679, Ahy_A10g047910, Ahy_A06g030900, Ahy_A01g004355
Asparagine biosynthesis, and Asparaginase activity: A0A444WP55, Ahy_B10g105209, Ahy_B09g098235, Ahy_A07g032414, Ahy_A07g032217
Mixed, incl. Serine decarboxylase activity, and Aromatic-L-amino-acid decarboxylase: Ahy_B09g097914, Ahy_B09g097918, Ahy_B09g099380, Ahy_B09g099382, Ahy_B08g089791, Ahy_B06g081871, Ahy_B03g066241, Ahy_B03g067948, Ahy_B03g067944, Ahy_B03g068687, Ahy_B02g057441, Ahy_A09g041680, Ahy_A09g043301, Ahy_A09g043708, Ahy_A07g036931, Ahy_A06g027714, Ahy_A03g013237
Aromatic-L-amino-acid decarboxylase, and Serine decarboxylase activity: Ahy_B09g097914, Ahy_B09g099380, Ahy_B09g099382, Ahy_B06g081871, Ahy_B03g066241, Ahy_B03g067944, Ahy_B03g068687, Ahy_B02g057441, Ahy_A09g043301, Ahy_A09g043708, Ahy_A06g027714
Aromatic-L-amino-acid decarboxylase, and Acetyltransferase NSI-like: Ahy_B09g097914, Ahy_B06g081871, Ahy_B03g066241, Ahy_B03g068687, Ahy_A09g043301
Glycine metabolic process, and Oxidoreductase activity, acting on the CH-NH group of donors, NAD or NADP as acceptor: Ahy_B10g101420, Ahy_B10g106092, Ahy_B09g094909, Ahy_B09g096862, Ahy_B09g097529, Ahy_B09g099234, Ahy_B08g089077, Ahy_B08g089661, Ahy_B08g090083, Ahy_B08g091123, Ahy_B06g085577, Ahy_B06g085827, Ahy_B05g073983, Ahy_B05g077845, Ahy_B05g079077, Ahy_B05g079078, Ahy_B04g069470, Ahy_B04g072018, Ahy_B04g072808, Ahy_B04g073682, Ahy_B03g061764, Ahy_B03g062352, Ahy_B03g063425, Ahy_B03g063859, Ahy_B03g068074, Ahy_B02g057821, Ahy_B01g051674, Ahy_B01g051862, Ahy_A10g047177, Ahy_A10g050683, Ahy_A10g051287, Ahy_A09g042725, Ahy_A09g043656, Ahy_A09g045198, Ahy_A09g046688, Ahy_A08g037566, Ahy_A08g038344, Ahy_A08g040730, Ahy_A07g033599, Ahy_A07g034541, Ahy_A07g034773, Ahy_A07g035284, Ahy_A06g027566, Ahy_A06g028066, Ahy_A06g030702, Ahy_A05g023584, Ahy_A04g018355, Ahy_A04g019426, Ahy_A04g020207, Ahy_A04g020187, Ahy_A04g021200, Ahy_A03g010688, Ahy_A03g010905, Ahy_A03g015237, Ahy_A03g016314, Ahy_A02g008299, Ahy_A02g009562, Ahy_A01g001695, Ahy_A01g003565, Ahy_A01g004303
Glycine metabolic process, and Oxidoreductase activity, acting on the CH-NH group of donors, NAD or NADP as acceptor: Ahy_B10g101420, Ahy_B10g106092, Ahy_B09g094909, Ahy_B09g097529, Ahy_B08g089077, Ahy_B08g089661, Ahy_B08g090083, Ahy_B08g091123, Ahy_B06g085577, Ahy_B06g085827, Ahy_B05g073983, Ahy_B05g077845, Ahy_B05g079077, Ahy_B05g079078, Ahy_B04g069470, Ahy_B04g072808, Ahy_B04g073682, Ahy_B03g061764, Ahy_B03g062352, Ahy_B03g063425, Ahy_B03g063859, Ahy_B03g068074, Ahy_B02g057821, Ahy_B01g051674, Ahy_B01g051862, Ahy_A10g047177, Ahy_A10g050683, Ahy_A10g051287, Ahy_A09g042725, Ahy_A09g043656, Ahy_A09g045198, Ahy_A09g046688, Ahy_A08g037566, Ahy_A08g038344, Ahy_A08g040730, Ahy_A07g033599, Ahy_A07g034541, Ahy_A07g034773, Ahy_A07g035284, Ahy_A06g027566, Ahy_A06g028066, Ahy_A06g030702, Ahy_A05g023584, Ahy_A04g018355, Ahy_A04g019426, Ahy_A04g020207, Ahy_A04g020187, Ahy_A04g021200, Ahy_A03g010688, Ahy_A03g010905, Ahy_A03g015237, Ahy_A03g016314, Ahy_A02g008299, Ahy_A01g003565, Ahy_A01g004303
Glycine metabolic process, and Oxidoreductase activity, acting on the CH-NH group of donors, NAD or NADP as acceptor: Ahy_B10g101420, Ahy_B10g106092, Ahy_B09g094909, Ahy_B09g097529, Ahy_B08g090083, Ahy_B08g091123, Ahy_B06g085577, Ahy_B06g085827, Ahy_B05g073983, Ahy_B05g079077, Ahy_B05g079078, Ahy_B04g069470, Ahy_B04g072808, Ahy_B04g073682, Ahy_B03g061764, Ahy_B03g062352, Ahy_B03g063425, Ahy_B03g063859, Ahy_B03g068074, Ahy_B02g057821, Ahy_B01g051674, Ahy_B01g051862, Ahy_A10g047177, Ahy_A10g050683, Ahy_A10g051287, Ahy_A09g043656, Ahy_A09g045198, Ahy_A08g037566, Ahy_A08g038344, Ahy_A08g040730, Ahy_A07g033599, Ahy_A07g034541, Ahy_A07g034773, Ahy_A07g035284, Ahy_A06g027566, Ahy_A06g028066, Ahy_A06g030702, Ahy_A04g018355, Ahy_A04g019426, Ahy_A04g020207, Ahy_A04g020187, Ahy_A04g021200, Ahy_A03g010688, Ahy_A03g010905, Ahy_A03g015237, Ahy_A03g016314, Ahy_A02g008299, Ahy_A01g003565, Ahy_A01g004303
Glycine metabolic process, and Thymidylate synthase: Ahy_B10g101420, Ahy_B10g106092, Ahy_B09g094909, Ahy_B08g090083, Ahy_B08g091123, Ahy_B06g085577, Ahy_B06g085827, Ahy_B05g073983, Ahy_B05g079077, Ahy_B05g079078, Ahy_B04g069470, Ahy_B04g072808, Ahy_B03g061764, Ahy_B03g062352, Ahy_B03g063425, Ahy_B03g063859, Ahy_B03g068074, Ahy_B01g051674, Ahy_B01g051862, Ahy_A10g047177, Ahy_A10g050683, Ahy_A10g051287, Ahy_A09g043656, Ahy_A09g045198, Ahy_A08g037566, Ahy_A08g038344, Ahy_A07g033599, Ahy_A07g034541, Ahy_A07g034773, Ahy_A07g035284, Ahy_A06g028066, Ahy_A06g030702, Ahy_A04g018355, Ahy_A04g019426, Ahy_A04g020207, Ahy_A04g020187, Ahy_A04g021200, Ahy_A03g010688, Ahy_A03g010905, Ahy_A03g015237, Ahy_A03g016314, Ahy_A02g008299, Ahy_A01g004303
Glycine metabolic process, and Thymidylate synthase: Ahy_B10g101420, Ahy_B10g106092, Ahy_B09g094909, Ahy_B08g090083, Ahy_B08g091123, Ahy_B06g085827, Ahy_B05g073983, Ahy_B05g079077, Ahy_B05g079078, Ahy_B04g069470, Ahy_B04g072808, Ahy_B03g061764, Ahy_B03g062352, Ahy_B03g063425, Ahy_B03g063859, Ahy_B03g068074, Ahy_B01g051674, Ahy_A10g047177, Ahy_A10g050683, Ahy_A10g051287, Ahy_A09g045198, Ahy_A08g037566, Ahy_A08g038344, Ahy_A07g033599, Ahy_A07g034541, Ahy_A07g035284, Ahy_A06g028066, Ahy_A06g030702, Ahy_A04g018355, Ahy_A04g019426, Ahy_A04g020207, Ahy_A04g020187, Ahy_A04g021200, Ahy_A03g010688, Ahy_A03g010905, Ahy_A03g016314, Ahy_A02g008299, Ahy_A01g004303
Mostly uncharacterized, incl. Sof1-like protein, and Tumor necrosis factor receptor / nerve growth factor receptor repeats.: Ahy_B10g100950, Ahy_B10g104583, Ahy_B09g095057, Ahy_B08g094300, Ahy_B06g085666, Ahy_B01g052583, Ahy_A10g050395, Ahy_A08g037686, Ahy_A08g037831, Ahy_A08g038902, Ahy_A08g040149, Ahy_A07g031827, Ahy_A01g001937
Glycine metabolic process, and Thymidylate synthase: Ahy_B10g101420, Ahy_B10g106092, Ahy_B09g094909, Ahy_B08g090083, Ahy_B06g085827, Ahy_B05g073983, Ahy_B05g079077, Ahy_B04g069470, Ahy_B04g072808, Ahy_B03g061764, Ahy_B03g062352, Ahy_B03g063425, Ahy_B03g063859, Ahy_B03g068074, Ahy_B01g051674, Ahy_A10g047177, Ahy_A10g050683, Ahy_A10g051287, Ahy_A09g045198, Ahy_A08g037566, Ahy_A07g033599, Ahy_A07g034541, Ahy_A07g035284, Ahy_A06g028066, Ahy_A06g030702, Ahy_A04g018355, Ahy_A04g019426, Ahy_A04g020207, Ahy_A04g020187, Ahy_A03g010688, Ahy_A03g016314, Ahy_A02g008299
One-carbon metabolism, and Glycine catabolic process: Ahy_B10g101420, Ahy_B10g106092, Ahy_B08g090083, Ahy_B05g073983, Ahy_B05g079077, Ahy_B04g069470, Ahy_B04g072808, Ahy_B03g061764, Ahy_B03g062352, Ahy_B03g063425, Ahy_B03g063859, Ahy_B03g068074, Ahy_B01g051674, Ahy_A10g047177, Ahy_A10g050683, Ahy_A10g051287, Ahy_A09g045198, Ahy_A08g037566, Ahy_A07g033599, Ahy_A07g034541, Ahy_A06g030702, Ahy_A04g020187, Ahy_A03g010688, Ahy_A03g016314
Mixed, incl. Thymidylate synthase, and YgfZ/GcvT conserved site: Ahy_B10g106092, Ahy_B08g090083, Ahy_B05g073983, Ahy_B05g079077, Ahy_B04g072808, Ahy_B03g062352, Ahy_B03g063425, Ahy_B03g063859, Ahy_B03g068074, Ahy_B01g051674, Ahy_A10g047177, Ahy_A09g045198, Ahy_A08g037566, Ahy_A07g033599, Ahy_A07g034541, Ahy_A03g010688, Ahy_A03g016314
Thymidylate synthase, and YgfZ/GcvT conserved site: Ahy_B10g106092, Ahy_B08g090083, Ahy_B05g079077, Ahy_B04g072808, Ahy_B03g062352, Ahy_B03g063425, Ahy_B03g068074, Ahy_A10g047177, Ahy_A08g037566, Ahy_A07g033599, Ahy_A07g034541, Ahy_A03g016314
LEAF RUST 10 DISEASE-RESISTANCE LOCUS RECEPTOR-LIKE PROTEIN KINASE-like 1.1/1.2/1.3/1.4/1.5, and Armadillo/beta-catenin-like repeats: Ahy_B10g100950, Ahy_B10g104583, Ahy_B09g095057, Ahy_B06g085666, Ahy_B01g052583, Ahy_A08g037831, Ahy_A08g038902
Thymidylate synthase: Ahy_B10g106092, Ahy_B05g079077, Ahy_B03g068074, Ahy_A10g047177, Ahy_A08g037566, Ahy_A07g034541, Ahy_A03g016314
Glycine catabolic process, and Serine hydroxymethyltransferase, pyridoxal phosphate binding site: Ahy_B10g101420, Ahy_B04g069470, Ahy_B03g061764, Ahy_A06g030702, Ahy_A04g020187
Mixed, incl. Glycine cleavage system P-protein, and Internode patterning: Ahy_B09g094909, Ahy_B06g085827, Ahy_A07g035284, Ahy_A04g019426, Ahy_A04g020207
